RNA processing > RNA modification > tRNA methylation > tRNA adenosine-methyltransferase (TRM13)
Lonicera japonica, MapMan bin assignment (PLAZA 5.0)

Identifier: 16.5.7.12
Parent bin: RNA processing > RNA modification > tRNA methylation

Genes assigned to this bin (1):
- Lj1C11T12
